plant sterol biosynthesis II

Organism: Dianthus caryophyllus
Source: CarnationCyc enzyme list, placed on PMN pathways by enzyme name (computationally predicted pathway/genome database)

Identifier: PWY-6663
Synonyms: cholesterol biosynthesis IV (plants)
Pathway class: Triterpenoid Biosynthesis; Sterol Biosynthesis
Sub-pathways: epoxysqualene biosynthesis
Linked pathways: (2E,6E)-farnesyl diphosphate -> trans, trans-farnesyl diphosphate biosynthesis
Evidence in the reference record: computational

Summary (from the reference record of this pathway):
General Background Sterols are isoprenoid-derived molecules that have essential functions in eukaryotes in general, and in higher plants in particular. In vertebrates cholesterol is by far the major sterol, whereas a mixture of various sterols is present in higher plants: sitosterol (usually predominant), stigmasterol, campesterol, isofucosterol, brassicasterol and cholesterol. Sterols are present in three forms: free sterols (the major form with a free 3β-hydroxyl), steryl esters and steryl glucosides. Free sterols are integral components of the membrane lipid bilayer and thus interact with some molecular species of phosphoglycero(sphingo) lipids. The extent of this interaction plays a functional role in the regulation of membrane fluidity and permeability. Sterols have also been shown to play important roles in embryonic development of vertebrates and the formation of membrane microdomains (rafts), which may constitute signaling centers for multiple pathways [PMID 11278759]. Finally, sterols are precursors of compounds with a high physiological activity such as brassinosteroids, an important class of plant hormones involved in growth and development [PMID 8602526], ecdysteroids in invertebrates [PMID 7791536] and plants, and antheridiol and oogoniols, sexual pheromones of aquatic fungi belonging to the saprolegniale class [PMID 1913877]. In plants: There is evidence that cholesterol is made in small amounts in Arabidopsis [PMID 12215500, 11319028] and pea [PMID 10198111] under normal conditions, though it may be present at higher levels in some members of the Solanaceae family [PMID 15377227, 12692338], such as potato [PMID 12692338]. In Arabidopsis this level rises when upstream enzymatic activities are disrupted [PMID 12215500, 11319028, 15078327, 12100483]. While our knowledge of the major sterol biosynthesis pathway in plants (see plant sterol biosynthesis I) has benefitted greatly from the study of Arabidopsis thaliana and the accumulated intermediates that form when key biosynthetic enzymes are inactivated through mutation, this research has not fully clarified the path of cholesterol biosynthesis in this species. Similar questions remain about the biosynthesis of cholesterol in other plant species. For example, alternative pathways that utilize lanosterol may exist [PMID 19139393]. However, the steps depicted in this pathway involve the same sequence of enzymatic modifications described in plant sterol biosynthesis I and may involve many of the same enzymes.

Reaction steps:
[epoxysqualene biosynthesis]
1. 2 (2E,6E)-farnesyl diphosphate + NAD(P)H + H+ <=> squalene + 2 diphosphate + NAD(P)+ (EC 2.5.1.21; RXN-13162)
   enzyme: squalene synthase, encoded by DCA35338, DCA43702, DCA43703, DCA18844, DCA58225
2. squalene + dioxygen + a reduced [NADPH-hemoprotein reductase] => (3S)-2,3-epoxy-2,3-dihydrosqualene + H2O + an oxidized [NADPH-hemoprotein reductase] (EC 1.14.14.17; SQUALENE-MONOOXYGENASE-RXN)
   enzyme: squalene,NADPH:oxygen oxidoreductase (2,3-epoxidizing), encoded by DCA43604, DCA43606, DCA36261, DCA59171
3. (3S)-2,3-epoxy-2,3-dihydrosqualene => cycloartenol (EC 5.4.99.8; CYCLOARTENOL-SYNTHASE-RXN)
   enzyme: cycloartenol synthase, encoded by DCA36237, DCA1641
4. cycloartenol + 2 ferrocytochrome b5 + dioxygen + 2 H+ => 4α-hydroxymethyl,4β,14α-dimethyl-9β,19-cyclo-5α-cholest-24-en-3β-ol + 2 ferricytochrome b5 + H2O (EC 1.14.13; RXN-11946)
   no enzyme is linked to this step in the database
5. 4α-hydroxymethyl,4β,14α-dimethyl-9β,19-cyclo-5α-cholest-24-en-3β-ol + 2 ferrocytochrome b5 + dioxygen + 2 H+ => 4α-formyl,4β,14α-dimethyl-9β,19-cyclo-5α-cholest-24-en-3β-ol + 2 ferricytochrome b5 + 2 H2O (EC 1.14.13; RXN-11947)
   no enzyme is linked to this step in the database
6. 4α-formyl,4β,14α-dimethyl-9β,19-cyclo-5α-cholest-24-en-3β-ol + 2 ferrocytochrome b5 + dioxygen + H+ => 4α-carboxy,4β,14α-dimethyl-9β,19-cyclo-5α-cholest-24-en-3β-ol + 2 ferricytochrome b5 + H2O (EC 1.14.13; RXN-11948)
   no enzyme is linked to this step in the database
7. 4α-carboxy,4β,14α-dimethyl-9β,19-cyclo-5α-cholest-24-en-3β-ol + NAD+ => 4α,14α-dimethyl-9β,19-cyclo-5α-cholest-24-en-3-one + NADH + CO2 (EC 1.1.1; RXN-11949)
   no enzyme is linked to this step in the database
8. 2 H+ + 2 NADPH + 4α,14α-dimethyl-9β,19-cyclo-5α-cholest-24-en-3-one => 2 NADP+ + 2 4α,14α-dimethyl-9β,19-cyclo-5α-cholest-24-en-3β-ol (EC 1.1.1; RXN-11950)
   no enzyme is linked to this step in the database
9. 4α,14α-dimethyl-9β,19-cyclo-5α-cholest-24-en-3β-ol => 4α,14α-dimethyl-5α-cholesta-8,24-dien-3β-ol (EC 5.5.1; RXN-11876)
   no enzyme is linked to this step in the database
10. 4α,14α-dimethyl-5α-cholesta-8,24-dien-3β-ol + 3 dioxygen + 3 reduced [NADPH-hemoprotein reductase] => 4α-methyl-5α-cholesta-8,14,24-trien-3β-ol + formate + 4 H2O + 3 oxidized [NADPH-hemoprotein reductase] + H+ (EC 1.14.14.154; RXN-11881)
   no enzyme is linked to this step in the database
11. 4α-methyl-5α-cholesta-8,14,24-trien-3β-ol + NADPH + H+ => 4α-methyl-zymosterol + NADP+ (EC 1.3.1; RXN-11878)
   no enzyme is linked to this step in the database
12. 4α-methyl-zymosterol <=> 4α-methyl-5α-cholesta-7,24-dien-3β-ol (EC 5.3.3.5; RXN-11884)
   no enzyme is linked to this step in the database
13. 4α-methyl-5α-cholesta-7,24-dien-3β-ol + dioxygen + 2 ferrocytochrome b5 + 2 H+ => 4α-hydroxymethyl-5α-cholesta-7,24-dien-3β-ol + 2 ferricytochrome b5 + H2O (EC 1.14.13; RXN-11956)
   no enzyme is linked to this step in the database
14. 4α-hydroxymethyl-5α-cholesta-7,24-dien-3β-ol + dioxygen + 2 ferrocytochrome b5 + 2 H+ => 4α-formyl-5α-cholesta-7,24-dien-3β-ol + 2 ferricytochrome b5 + 2 H2O (EC 1.14.13; RXN-11957)
   no enzyme is linked to this step in the database
15. 4α-formyl-5α-cholesta-7,24-dien-3β-ol + dioxygen + 2 ferrocytochrome b5 + H+ => 4α-carboxy-5α-cholesta-7,24-dien-3β-ol + 2 ferricytochrome b5 + H2O (EC 1.14.13; RXN-11958)
   no enzyme is linked to this step in the database
16. 4α-carboxy-5α-cholesta-7,24-dien-3β-ol + NAD+ => 5α-cholesta-7,24-dien-3-one + NADH + CO2 (EC 1.1.1.eh; RXN-11959)
   no enzyme is linked to this step in the database
17. 2 H+ + 2 NADPH + 5α-cholesta-7,24-dien-3-one => 2 NADP+ + 2 5α-cholesta-7,24-dien-3β-ol (EC 1.1.1; RXN-11961)
   no enzyme is linked to this step in the database
18. 5α-cholesta-7,24-dien-3β-ol + 2 ferrocytochrome b5 + dioxygen + 2 H+ => 7-dehydrodesmosterol + 2 ferricytochrome b5 + 2 H2O (EC 1.14.19.20; RXN-11887)
   no enzyme is linked to this step in the database
19. 7-dehydrodesmosterol + NADPH + H+ => desmosterol + NADP+ (EC 1.3.1.21; RXN66-27)
   no enzyme is linked to this step in the database
20. desmosterol + NADPH + H+ => cholesterol + NADP+ (EC 1.3.1.72; RXN66-28)
   no enzyme is linked to this step in the database

Genes (11): DCA35338, DCA43702, DCA43703, DCA18844, DCA58225, DCA43604, DCA43606, DCA36261, DCA59171, DCA36237, DCA1641
